LPS core biosynthesis in Mariprofundus micogutta

Class: Bacterial outer membrane biogenesis. Proteins placed by automatic annotation (unreviewed entries).

Member: lipid IVA 3-deoxy-D-manno-octulosonic acid transferase (EC 2.4.99.12). Genes: MMIC_P1773 (A0A1L8CPN7)
  lipid IVA (E. coli) + CMP-3-deoxy-beta-D-manno-octulosonate = alpha-Kdo-(2->6)-lipid IVA (E. coli) + CMP + H(+) [RHEA:28066]
